MapMan bin: Cell cycle organisation > mitosis and meiosis > meiotic recombination > DNA strand exchange > RPA presynaptic filament assembly factor complex > component RPA1
Species: Selaginella moellendorffii
Database: MapMan bin assignment (PLAZA 5.0)
Identifier: 13.3.5.4.4.1
Parent bin: Cell cycle organisation > mitosis and meiosis > meiotic recombination > DNA strand exchange > RPA presynaptic filament assembly factor complex

Genes assigned to this bin (11):
SMO274G0007 SMO286G0019 SMO367G1049 SMO115G0028 SMO119G0217 SMO358G0534 SMO169G0286 SMO321G0001 SMO202G0046 SMO354G0006 SMO062G0004
